MapMan bin: Protein homeostasis > autophagy > nucleation complexes > complex-I component ATG14
Species: Populus trichocarpa
Database: MapMan bin assignment (PLAZA 5.0)
Identifier: 19.3.2.5
Parent bin: Protein homeostasis > autophagy > nucleation complexes

Genes assigned to this bin (1):
- LOC7495127 (uncharacterized LOC7495127)
